A KEGG organism pathway
Organism: Anopheles nili (Eukaryotes > Animals > Insects > Diptera)
Genes are placed on KEGG's reference pathway by orthology. The organism may not use every step.
Only part of this genome's gene assignments is listed here.

Genes
GlcT (128731838): ceramide glucosyltransferase [K00720; EC 2.4.1.80]
Pp2A-29B (128727237): serine/threonine-protein phosphatase 2A regulatory subunit A [K03456]
tws (128724221): serine/threonine-protein phosphatase 2A regulatory subunit B [K04354]
mts (128725260): serine/threonine-protein phosphatase 2A catalytic subunit [K04382; EC 3.1.3.16]
Kdsr (128721148): 3-dehydrosphinganine reductase [K04708; EC 1.1.1.102]
Col4a1 (128725925): collagen alpha-1(IV) chain [K06237]
LanA (128722557): laminin, alpha 3/5 [K06240]
128730352: elongation of very long chain fatty acids protein 4 [K10249; EC 2.3.1.199]
128720122: serine/threonine-protein phosphatase 2A regulatory subunit B'' [K11583]
wdb (128731849): serine/threonine-protein phosphatase 2A regulatory subunit B' [K11584]
128722584: non-lysosomal glucosylceramidase [K17108; EC 3.2.1.45]

The pathway described above: Cornified envelope formation - Anopheles nili
KEGG pathway anil04382
Class: Organismal Systems > Development and regeneration
